A KEGG organism pathway
Organism: Monomorium pharaonis (pharaoh ant) (Eukaryotes > Animals > Insects > Hymenoptera)
Derived from the reference map by orthology, which does not show that the pathway is active here.

## Reactions
OPC8-CoA => trans-2-Enoyl-OPC8-CoA. OPC8-CoA + FAD <=> trans-2-Enoyl-OPC8-CoA + FADH2 (R07888, EC 1.3.3.6). Catalysed by acyl-CoA oxidase: 105831967, 105834875, 105838107, 118644077.
OPC6-CoA => trans-2-Enoyl-OPC6-CoA. OPC6-CoA + FAD <=> trans-2-Enoyl-OPC6-CoA + FADH2 (R07892, EC 1.3.3.6). Catalysed by acyl-CoA oxidase: 105831967, 105834875, 105838107, 118644077.
OPC4-CoA => trans-2-Enoyl-OPC4-CoA. OPC4-CoA + FAD <=> trans-2-Enoyl-OPC4-CoA + FADH2 (R07896, EC 1.3.3.6). Catalysed by acyl-CoA oxidase: 105831967, 105834875, 105838107, 118644077.
Phosphatidylcholine => (9Z,12Z,15Z)-Octadecatrienoic acid. Phosphatidylcholine + H2O <=> 1-Acyl-sn-glycero-3-phosphocholine + (9Z,12Z,15Z)-Octadecatrienoic acid (R07859, EC 3.1.1.4). Catalysed by secretory phospholipase A2: GXIVsPLA2 (105830641), 105831667, 105833126, 105838097, 105839522, 105839831, Pla2 (105840695), 114254462, 118645000, 118645939; phospholipase B1, membrane-associated: 105831901.

The pathway described above: alpha-Linolenic acid metabolism - Monomorium pharaonis (pharaoh ant)
KEGG pathway mpha00592
Class: Metabolism > Lipid metabolism
